Folate Metabolism in Amphibacillus jilinensis Y1
Subsystem of EMBL GEMs Amphibacillus jilinensis Y1, a genome-scale metabolic model of Amphibacillus jilinensis Y1. It holds 8 reactions and 6 genes.
The model file names no subsystems; reactions are grouped by the subsystem or pathway that their identifiers have in BiGG, VMH, KEGG or MetaCyc, so a group may be only a fragment of its pathway.

1. Dihydrofolate reductase
   7,8-Dihydrofolate + NADP+ ⇌ NADPH + Folate  (cytosol)
   Genes: WP_017472153.1

2. Formate-tetrahydrofolate ligase, EC 6.3.4.3
   ATP + Formate + 5,6,7,8-Tetrahydrofolate → 10-Formyltetrahydrofolate + ADP + Phosphate  (cytosol)
   Genes: WP_017471198.1

3. Methenyltetrahydrofolate cyclohydrolase, EC 3.5.4.9
   H2O + 5,10-Methenyltetrahydrofolate ⇌ 10-Formyltetrahydrofolate + H+  (cytosol)
   Genes: WP_017471198.1 or WP_017472278.1

4. Glycolaldehyde dehydrogenase, EC 1.2.1.21
   Glycolaldehyde + H2O + NAD+ → Glycolate + 2 H+ + NADH  (cytosol)

5. 2-amino-4-hydroxy-6-hydroxymethyldihydropteridine diphosphokinase
   ATP + 2 Amino 4 hydroxy 6 hydroxymethyl 7 8 dihydropteridine → AMP + H+ + 2 Amino 4 hydroxy 6 hydroxymethyl 7 8 dihydropteridine diphosphate  (cytosol)
   Genes: WP_017470303.1

6. Dihydropteroate synthase, EC 2.5.1.15
   4-Aminobenzoate + 2 Amino 4 hydroxy 6 hydroxymethyl 7 8 dihydropteridine diphosphate → Dihydropteroate + Diphosphate  (cytosol)
   Genes: WP_083855694.1

7. Methylenetetrahydrofolate dehydrogenase (NADP), EC 1.5.1.5
   5,10-Methylenetetrahydrofolate + NADP+ ⇌ 5,10-Methenyltetrahydrofolate + NADPH  (cytosol)
   Genes: WP_017472278.1

8. Methylenetetrahydrofolate dehydrogenase  NAD, EC 1.5.1.15
   5,10-Methylenetetrahydrofolate + NAD+ → 5,10-Methenyltetrahydrofolate + NADH  (cytosol)
   Genes: WP_017471351.1